Pathway: Phenylalanine, tyrosine and tryptophan biosynthesis - Pulveribacter suum
KEGG pathway melm00400
Organism: Pulveribacter suum (Prokaryotes > Bacteria > Betaproteobacteria > Pulveribacter)
The steps and any description are KEGG's general ones. This genome's genes are matched to them by orthology.
Class: Metabolism > Amino acid metabolism

[Shikimate pathway, phosphoenolpyruvate + erythrose-4P => chorismate (module M00022, complete in this genome)]
1. Phosphoenolpyruvate + D-Erythrose 4-phosphate => 2-Dehydro-3-deoxy-D-arabino-heptonate 7-phosphate. Phosphoenolpyruvate + D-Erythrose 4-phosphate + H2O <=> 2-Dehydro-3-deoxy-D-arabino-heptonate 7-phosphate + Orthophosphate (R01826, EC 2.5.1.54). Catalysed by 3-deoxy-7-phosphoheptulonate synthase: C7H73_04250, C7H73_01745.
2. 2-Dehydro-3-deoxy-D-arabino-heptonate 7-phosphate => 3-Dehydroquinate. 2-Dehydro-3-deoxy-D-arabino-heptonate 7-phosphate <=> 3-Dehydroquinate + Orthophosphate (R03083, EC 4.2.3.4). Catalysed by 3-dehydroquinate synthase: C7H73_14215.
3. 3-Dehydroquinate <=> 3-Dehydroshikimate. 3-Dehydroquinate <=> 3-Dehydroshikimate + H2O (R03084, EC 4.2.1.10). Catalysed by 3-dehydroquinate dehydratase II: aroQ (C7H73_10735).
4. 3-Dehydroshikimate <=> Shikimate. Shikimate + NADP+ <=> 3-Dehydroshikimate + NADPH + H+ (R02413, EC 1.1.1.25). Catalysed by shikimate dehydrogenase: C7H73_04290.
5. Shikimate => Shikimate 3-phosphate. ATP + Shikimate <=> ADP + Shikimate 3-phosphate (R02412, EC 2.7.1.71). Catalysed by shikimate kinase: C7H73_02265.
6. Shikimate 3-phosphate <=> 5-O-(1-Carboxyvinyl)-3-phosphoshikimate. Phosphoenolpyruvate + Shikimate 3-phosphate <=> Orthophosphate + 5-O-(1-Carboxyvinyl)-3-phosphoshikimate (R03460, EC 2.5.1.19). Catalysed by 3-phosphoshikimate 1-carboxyvinyltransferase: C7H73_09995.
7. 5-O-(1-Carboxyvinyl)-3-phosphoshikimate => Chorismate. 5-O-(1-Carboxyvinyl)-3-phosphoshikimate <=> Chorismate + Orthophosphate (R01714, EC 4.2.3.5). Catalysed by chorismate synthase: C7H73_11695.

[Tryptophan biosynthesis, chorismate => tryptophan (module M00023, complete in this genome)]
1. Chorismate => Anthranilate. Chorismate + Ammonia <=> Anthranilate + Pyruvate + H2O (R00985, EC 4.1.3.27). Catalysed by anthranilate synthase component I: C7H73_01560; anthranilate synthase component II: C7H73_01570. Alternatively: Chorismate + L-Glutamine <=> Anthranilate + Pyruvate + L-Glutamate (R00986, EC 4.1.3.27). Catalysed by anthranilate synthase component I: C7H73_01560; anthranilate synthase component II: C7H73_01570.
2. Anthranilate <=> N-(5-Phospho-D-ribosyl)anthranilate. N-(5-Phospho-D-ribosyl)anthranilate + Diphosphate <=> Anthranilate + 5-Phospho-alpha-D-ribose 1-diphosphate (R01073, EC 2.4.2.18). Catalysed by anthranilate phosphoribosyltransferase: trpD (C7H73_01575).
3. N-(5-Phospho-D-ribosyl)anthranilate <=> 1-(2-Carboxyphenylamino)-1-deoxy-D-ribulose 5-phosphate (R03509, EC 5.3.1.24). Catalysed by phosphoribosylanthranilate isomerase: C7H73_06030.
4. 1-(2-Carboxyphenylamino)-1-deoxy-D-ribulose 5-phosphate <=> Indoleglycerol phosphate. 1-(2-Carboxyphenylamino)-1-deoxy-D-ribulose 5-phosphate <=> Indoleglycerol phosphate + CO2 + H2O (R03508, EC 4.1.1.48). Catalysed by indole-3-glycerol phosphate synthase: C7H73_01580.
5. Indoleglycerol phosphate <=> L-Tryptophan. L-Serine + Indoleglycerol phosphate <=> L-Tryptophan + D-Glyceraldehyde 3-phosphate + H2O (R02722, EC 4.2.1.20). Catalysed by tryptophan synthase alpha chain: C7H73_06020; tryptophan synthase beta chain: trpB (C7H73_06025), trpB (C7H73_08935).

[Phenylalanine biosynthesis, chorismate => phenylpyruvate => phenylalanine (module M00024, complete in this genome)]
1. Chorismate <=> Prephenate (R01715, EC 5.4.99.5). Catalysed by chorismate mutase / prephenate dehydratase: C7H73_09985.
2. Prephenate => Phenylpyruvate. Prephenate <=> Phenylpyruvate + H2O + CO2 (R01373, EC 4.2.1.51). Catalysed by chorismate mutase / prephenate dehydratase: C7H73_09985.
3. Phenylpyruvate <=> L-Phenylalanine. L-Phenylalanine + 2-Oxoglutarate <=> Phenylpyruvate + L-Glutamate (R00694, EC 2.6.1.57, 2.6.1.9). Catalysed by histidinol-phosphate aminotransferase: C7H73_09090, C7H73_14020; aromatic-amino-acid transaminase: C7H73_10280.

[Tyrosine biosynthesis, chorismate => HPP => tyrosine (module M00025, complete in this genome)]
1. Chorismate <=> Prephenate. Reaction R01715 (C7H73_09985), as in step 1 of module M00024.
2. Prephenate <=> 3-(4-Hydroxyphenyl)pyruvate. Prephenate + NAD+ <=> 3-(4-Hydroxyphenyl)pyruvate + CO2 + NADH + H+ (R01728, EC 1.3.1.12). Catalysed by prephenate dehydrogenase: C7H73_09990.
3. 3-(4-Hydroxyphenyl)pyruvate <=> L-Tyrosine. L-Tyrosine + 2-Oxoglutarate <=> 3-(4-Hydroxyphenyl)pyruvate + L-Glutamate (R00734, EC 2.6.1.57, 2.6.1.9). Catalysed by histidinol-phosphate aminotransferase: C7H73_09090, C7H73_14020; aromatic-amino-acid transaminase: C7H73_10280.

[Further reactions]
  Prephenate => L-Arogenate. Oxaloacetate + L-Arogenate <=> L-Aspartate + Prephenate (R01731, EC 2.6.1.57). Catalysed by aromatic-amino-acid transaminase: C7H73_10280.
  L-Arogenate => L-Phenylalanine. L-Arogenate <=> L-Phenylalanine + H2O + CO2 (R00691, EC 4.2.1.51). Catalysed by chorismate mutase / prephenate dehydratase: C7H73_09985.
  Indoleglycerol phosphate <=> Indole. Indoleglycerol phosphate <=> Indole + D-Glyceraldehyde 3-phosphate (R02340, EC 4.2.1.20). Catalysed by tryptophan synthase alpha chain: C7H73_06020; tryptophan synthase beta chain: trpB.
  Indole => L-Tryptophan. L-Serine + Indole <=> L-Tryptophan + H2O (R00674, EC 4.2.1.20). Catalysed by tryptophan synthase alpha chain: C7H73_06020; tryptophan synthase beta chain: trpB.
  L-Phenylalanine => L-Tyrosine. Tetrahydrobiopterin + L-Phenylalanine + Oxygen <=> Dihydrobiopterin + L-Tyrosine + H2O (R01795, EC 1.14.16.1). Catalysed by phenylalanine-4-hydroxylase: C7H73_15300.

[Modules complete in this genome]
  Shikimate pathway, phosphoenolpyruvate + erythrose-4P => chorismate (M00022)
  Tryptophan biosynthesis, chorismate => tryptophan (M00023)
  Phenylalanine biosynthesis, chorismate => phenylpyruvate => phenylalanine (M00024)
  Tyrosine biosynthesis, chorismate => HPP => tyrosine (M00025)
